Glycolysis in Thermococcus gorgonarius

Class: Carbohydrate degradation. Proteins placed by automatic annotation (unreviewed entries).

Sub-pathway: D-glyceraldehyde 3-phosphate and glycerone phosphate from D-glucose
Step 2 of 4: glucose-6-phosphate isomerase (EC 5.3.1.9). Genes: pgiA (A3K92_05840, A0A2Z2MAT2)
  alpha-D-glucose 6-phosphate = beta-D-fructose 6-phosphate [RHEA:11816]

Sub-pathway: D-glyceraldehyde 3-phosphate from glycerone phosphate
Step 1 of 1: triose-phosphate isomerase (EC 5.3.1.1). Genes: tpiA (A3K92_07755, A0A2Z2MFZ5)
  D-glyceraldehyde 3-phosphate = dihydroxyacetone phosphate [RHEA:18585]

Sub-pathway: pyruvate from D-glyceraldehyde 3-phosphate
Step 1 of 5: glyceraldehyde-3-phosphate dehydrogenase (phosphorylating) (EC 1.2.1.12); glyceraldehyde-3-phosphate dehydrogenase (NAD(P)(+)) (phosphorylating) (EC 1.2.1.59). Genes: gap (A3K92_02135, A0A2Z2M5G1)
  D-glyceraldehyde 3-phosphate + phosphate + NAD(+) = (2R)-3-phospho-glyceroyl phosphate + NADH + H(+) [RHEA:10300]
  D-glyceraldehyde 3-phosphate + phosphate + NADP(+) = (2R)-3-phospho-glyceroyl phosphate + NADPH + H(+) [RHEA:10296]
Step 2 of 5: phosphoglycerate kinase (EC 2.7.2.3). Genes: pgk (A3K92_04745, A0A2Z2M5N7)
  (2R)-3-phosphoglycerate + ATP = (2R)-3-phospho-glyceroyl phosphate + ADP [RHEA:14801]
Step 3 of 5: phosphoglycerate mutase (2,3-diphosphoglycerate-dependent) (EC 5.4.2.11); phosphoglycerate mutase (2,3-diphosphoglycerate-independent) (EC 5.4.2.12). Genes: apgM (A3K92_03385, A0A2Z2M9M7)
  (2R)-2-phosphoglycerate = (2R)-3-phosphoglycerate [RHEA:15901]
Step 4 of 5: phosphopyruvate hydratase (EC 4.2.1.11). Genes: eno (A3K92_08445, A0A2Z2M624)
  (2R)-2-phosphoglycerate = phosphoenolpyruvate + H2O [RHEA:10164]
Step 5 of 5: pyruvate kinase (EC 2.7.1.40). Genes: A3K92_02730 (A0A2Z2M7Y2)
  pyruvate + ATP = phosphoenolpyruvate + ADP + H(+) [RHEA:18157]

Not placed at a step:
Member: ADP-specific glucose/glucosamine kinase (EC 2.7.1.147). Genes: glkA (A3K92_05775, A0A2Z2M9A0)
  D-glucose + ADP = D-glucose 6-phosphate + AMP + H(+) [RHEA:11460]
  D-glucosamine + ADP = D-glucosamine 6-phosphate + AMP + H(+) [RHEA:62084]
Member: ADP-specific phosphofructokinase (EC 2.7.1.146). Genes: pfkC (A3K92_05080, A0A2Z2M5T2)
  beta-D-fructose 6-phosphate + ADP = beta-D-fructose 1,6-bisphosphate + AMP + H(+) [RHEA:20105]
Other members. Genes: A3K92_00880 (A0A2Z2M774)
